A KEGG organism pathway
Organism: Pestalotiopsis fici (Eukaryotes > Fungi > Ascomycetes > Sordariomycetes)
Projected from a reference pathway through KEGG orthologs, so not all of it need apply to this organism.

Reaction sequence 1:
1) L-Glutamate => gamma-L-Glutamyl-L-cysteine. ATP + L-Glutamate + L-Cysteine <=> ADP + Orthophosphate + gamma-L-Glutamyl-L-cysteine (R00894, EC 6.3.2.2). Catalysed by glutamate---cysteine ligase catalytic subunit: PFICI_13401; glutamate---cysteine ligase regulatory subunit: PFICI_07222.
2) gamma-L-Glutamyl-L-cysteine => Glutathione. ATP + gamma-L-Glutamyl-L-cysteine + Glycine <=> ADP + Orthophosphate + Glutathione (R00497, EC 6.3.2.3). Catalysed by glutathione synthase: PFICI_11507, PFICI_13470.

Further reactions:
- 5-Oxoproline => L-Glutamate. ATP + 5-Oxoproline + 2 H2O <=> ADP + Orthophosphate + L-Glutamate (R00251, EC 3.5.2.9). Catalysed by 5-oxoprolinase (ATP-hydrolysing): PFICI_02146, PFICI_07097, PFICI_07589, PFICI_10914, PFICI_11895, PFICI_13390.
- NADPH + Glutathione disulfide => NADP+ + Glutathione. 2 Glutathione + NADP+ <=> Glutathione disulfide + NADPH + H+ (R00115, EC 1.8.1.7). Catalysed by glutathione reductase (NADPH): PFICI_08765.
- Glutathione => Cys-Gly + L-Glutamate. Glutathione + H2O <=> Cys-Gly + L-Glutamate (R00494, EC 3.4.19.13). Catalysed by gamma-glutamyltranspeptidase / glutathione hydrolase: PFICI_03682, PFICI_05093, PFICI_06139, PFICI_15132.
- Cys-Gly => Glycine + L-Cysteine. Cys-Gly + H2O <=> L-Cysteine + Glycine (R00899, EC 3.4.13.-). Catalysed by Cys-Gly metallodipeptidase DUG1: PFICI_13080.
- Glutathione + L-Amino acid => (5-L-Glutamyl)-L-amino acid + Cys-Gly. Glutathione + L-Amino acid <=> Cys-Gly + (5-L-Glutamyl)-L-amino acid (R01262, EC 2.3.2.2). Catalysed by gamma-glutamyltranspeptidase / glutathione hydrolase: PFICI_03682, PFICI_05093, PFICI_06139, PFICI_15132.
- RX + Glutathione => R-S-Glutathione. RX + Glutathione <=> Halide + R-S-Glutathione (R03522, EC 2.5.1.18). Catalysed by glutathione S-transferase: PFICI_01497, PFICI_01539, PFICI_01633, PFICI_04124, PFICI_04966, PFICI_05606, PFICI_07303, PFICI_07856, PFICI_08357, PFICI_08476, PFICI_10049, PFICI_11597, PFICI_11973, PFICI_12393, PFICI_12870, PFICI_12988, PFICI_13144, PFICI_13150, PFICI_14455, PFICI_14646, PFICI_14656; glutathione dehydrogenase/transferase: PFICI_02566, PFICI_04151, PFICI_04386.
- R-S-Glutathione => R-S-Cysteinylglycine + L-Glutamate. R-S-Glutathione + H2O <=> R-S-Cysteinylglycine + L-Glutamate (R03916, EC 2.3.2.2). Catalysed by gamma-glutamyltranspeptidase / glutathione hydrolase: PFICI_03682, PFICI_05093, PFICI_06139, PFICI_15132.
- R-S-Cysteinylglycine => S-Substituted L-cysteine + Glycine. R-S-Cysteinylglycine + H2O <=> S-Substituted L-cysteine + Glycine (R04951, EC 3.4.13.-). Catalysed by Cys-Gly metallodipeptidase DUG1: PFICI_13080.
- Glutathione <=> Cys-Gly + 5-Oxoproline (R11861, EC 4.3.2.7). Catalysed by glutathione-specific gamma-glutamylcyclotransferase: PFICI_00442.
- Glutathione => Glutathione disulfide. 2 Glutathione + ROOH <=> Glutathione disulfide + H2O + ROH (R12578, EC 1.11.1.27). Catalysed by glutaredoxin/glutathione-dependent peroxiredoxin: PFICI_13636.
- Tryparedoxin => Tryparedoxin disulfide. 2'-Deoxyribonucleoside diphosphate + Tryparedoxin disulfide + H2O <=> Ribonucleoside diphosphate + Tryparedoxin (R08363, EC 1.17.4.1). Catalysed by ribonucleoside-diphosphate reductase subunit M1: PFICI_11420; ribonucleoside-diphosphate reductase subunit M2: PFICI_05343.
- Trypanothione => Trypanothione disulfide. 2'-Deoxyribonucleoside diphosphate + Trypanothione disulfide + H2O <=> Ribonucleoside diphosphate + Trypanothione (R08364, EC 1.17.4.1). Catalysed by ribonucleoside-diphosphate reductase subunit M1: PFICI_11420; ribonucleoside-diphosphate reductase subunit M2: PFICI_05343.
- NADP+ => NADPH. Isocitrate + NADP+ <=> 2-Oxoglutarate + CO2 + NADPH + H+ (R00267, EC 1.1.1.42). Catalysed by isocitrate dehydrogenase: PFICI_13097.
- NADP+ => NADPH. 6-Phospho-D-gluconate + NADP+ <=> D-Ribulose 5-phosphate + CO2 + NADPH + H+ (R01528, EC 1.1.1.44). Catalysed by 6-phosphogluconate dehydrogenase: PFICI_01336, PFICI_07857.
- NADP+ => NADPH. beta-D-Glucose 6-phosphate + NADP+ <=> D-Glucono-1,5-lactone 6-phosphate + NADPH + H+ (R02736, EC 1.1.1.363, 1.1.1.49). Catalysed by glucose-6-phosphate 1-dehydrogenase: PFICI_00035.
- L-Ornithine => Putrescine. L-Ornithine <=> Putrescine + CO2 (R00670, EC 4.1.1.17). Catalysed by ornithine decarboxylase: PFICI_11110.
- Putrescine => Spermidine. S-Adenosylmethioninamine + Putrescine <=> 5'-Methylthioadenosine + Spermidine (R01920, EC 2.5.1.16). Catalysed by spermidine synthase: PFICI_06365.
- Cadaverine => Aminopropylcadaverine. S-Adenosylmethioninamine + Cadaverine <=> 5'-Methylthioadenosine + Aminopropylcadaverine (R08359, EC 2.5.1.16). Catalysed by spermidine synthase: PFICI_06365.

Name of this pathway: Glutathione metabolism - Pestalotiopsis fici
KEGG pathway pfy00480
Class: Metabolism > Metabolism of other amino acids

Modules complete in this genome:
- Glutathione biosynthesis, glutamate => glutathione (M00118)
